Path2Models BMID000000141435: genome-scale metabolic model of Leishmania infantum JPCM5
Generated automatically from KEGG and MetaCyc with the SuBliMinaL Toolbox for the Path2Models project (PMID 24180668). The file also holds 787 placeholder transport steps without genes, one for each metabolite, which are not listed.

The model has 711 reactions, 1516 metabolites and 429 genes. Metabolites by compartment: intracellular 742, extracellular 741, biomass 33.
The model assigns no subsystems; reactions are grouped by the KEGG pathway of their KEGG reaction, so a group may be only a fragment of its pathway. Arrows are two-way because the pipeline did not curate directions.

Subsystems (reactions, genes):
- Purine metabolism: 57, 72
- Pyrimidine metabolism: 53, 49
- Glycolysis / Gluconeogenesis: 35, 45
- Fatty acid biosynthesis: 35, 16
- Valine, leucine and isoleucine degradation: 33, 33
- Arginine and proline metabolism: 33, 18
- Fatty acid degradation: 31, 16
- Glutathione metabolism: 30, 19
- Fatty acid elongation: 30, 16
- Cysteine and methionine metabolism: 30, 23
- Pyruvate metabolism: 27, 37
- Citrate cycle (TCA cycle): 25, 32
- Amino sugar and nucleotide sugar metabolism: 23, 24
- Alanine, aspartate and glutamate metabolism: 23, 16
- Aminoacyl-tRNA biosynthesis: 23, 27
- Carbon fixation pathways in prokaryotes: 22, 41
- Glycerophospholipid metabolism: 19, 16
- Carbon fixation in photosynthetic organisms: 18, 26
- Pentose phosphate pathway: 18, 20
- Glycine, serine and threonine metabolism: 17, 20
- Reactions with no subsystem: 17, 24
- Steroid biosynthesis: 17, 10
- One carbon pool by folate: 16, 9
- N-Glycan biosynthesis: 16, 16
- Inositol phosphate metabolism: 15, 14
- Methane metabolism: 14, 30
- Fructose and mannose metabolism: 14, 13
- Galactose metabolism: 12, 13
- Propanoate metabolism: 12, 14
- Glyoxylate and dicarboxylate metabolism: 12, 19
- Butanoate metabolism: 11, 16
- Terpenoid backbone biosynthesis: 11, 11
- Biosynthesis of unsaturated fatty acids: 10, 15
- Tryptophan metabolism: 10, 7
- Folate biosynthesis: 10, 3
- Various types of N-glycan biosynthesis: 9, 10
- Glycerolipid metabolism: 9, 8
- Nicotinate and nicotinamide metabolism: 9, 6
- Starch and sucrose metabolism: 8, 11
- Phenylalanine, tyrosine and tryptophan biosynthesis: 8, 3
- Porphyrin and chlorophyll metabolism: 8, 6
- Lysine degradation: 7, 8
- Tyrosine metabolism: 7, 5
- Nitrogen metabolism: 7, 5
- Valine, leucine and isoleucine biosynthesis: 7, 1
- Pantothenate and CoA biosynthesis: 7, 5
- beta-Alanine metabolism: 7, 6
- Phenylalanine metabolism: 7, 5
- Vitamin B6 metabolism: 7, 2
- Biotin metabolism: 7, 4
- Pentose and glucuronate interconversions: 6, 6
- Ascorbate and aldarate metabolism: 5, 3
- Ubiquinone and other terpenoid-quinone biosynthesis: 5, 4
- Selenocompound metabolism: 5, 7
- Streptomycin biosynthesis: 5, 8
- Ether lipid metabolism: 5, 3
- Glycosylphosphatidylinositol(GPI)-anchor biosynthesis: 4, 7
- Sphingolipid metabolism: 4, 4
- Lipoic acid metabolism: 4, 2
- Steroid hormone biosynthesis: 4, 1
- Geraniol degradation: 4, 5
- Cyanoamino acid metabolism: 3, 7
- D-Glutamine and D-glutamate metabolism: 3, 3
- Lysine biosynthesis: 3, 2
- Glucosinolate biosynthesis: 3, 1
- Arachidonic acid metabolism: 3, 2
- alpha-Linolenic acid metabolism: 3, 2
- Riboflavin metabolism: 3, 2
- Sesquiterpenoid and triterpenoid biosynthesis: 3, 2
- Chloroalkane and chloroalkene degradation: 3, 1
- Benzoate degradation: 2, 2
- Isoquinoline alkaloid biosynthesis: 2, 2
- Taurine and hypotaurine metabolism: 2, 3
- Sulfur metabolism: 2, 2
- Histidine metabolism: 2, 2
- Tropane, piperidine and pyridine alkaloid biosynthesis: 2, 2
- Phosphonate and phosphinate metabolism: 2, 2
- Caprolactam degradation: 2, 2
- Aminobenzoate degradation: 1, 1
- Novobiocin biosynthesis: 1, 2
- Synthesis and degradation of ketone bodies: 1, 3
- Butirosin and neomycin biosynthesis: 1, 3
- Tetracycline biosynthesis: 1, 1
- Aflatoxin biosynthesis: 1, 1
- Polyketide sugar unit biosynthesis: 1, 1
- Biosynthesis of vancomycin group antibiotics: 1, 1
- Zeatin biosynthesis: 1, 1
- Carotenoid biosynthesis: 1, 1
- Biosynthesis of ansamycins: 1, 1
- Limonene and pinene degradation: 1, 1

Biomass reaction BIOMASS_REACTION: glycine + L-tyrosine zwitterion + L-aspartate(1-) + L-lysinium(1+) + L-threonine zwitterion + L-isoleucine zwitterion + L-leucine zwitterion + L-valine zwitterion + L-argininium(1+) + L-asparagine zwitterion + glutamate(1-) + L-glutamine zwitterion + L-proline + L-histidine zwitterion + L-alanine zwitterion + L-serine + L-cysteine zwitterion + L-methionine zwitterion + L-phenylalanine + L-tryptophan zwitterion + AMP + GMP(3-) + CMP + UMP(2-) + dAMP + dGMP(2-) + dCMP(2-) + dTMP + glycogen + ATP => ADP + phosphate + biomass